1,4-dihydroxy-2-naphthoate biosynthesis in Austwickia chelonae NBRC 105200

Class: Quinol/quinone metabolism. Proteins placed by automatic annotation (unreviewed entries).

Sub-pathway: 1,4-dihydroxy-2-naphthoate from chorismate
Step 2 of 7: 2-succinyl-5-enolpyruvyl-6-hydroxy-3-cyclohexene-1-carboxylic-acid synthase (EC 2.2.1.9). Genes: menD (AUCHE_08_02870, K6V763)
  isochorismate + 2-oxoglutarate + H(+) = 5-enolpyruvoyl-6-hydroxy-2-succinyl-cyclohex-3-ene-1-carboxylate + CO2 [RHEA:25593]
Step 4 of 7: o-succinylbenzoate synthase (EC 4.2.1.113). Genes: menC (AUCHE_03_00990, K6W4X8)
  (1R,6R)-6-hydroxy-2-succinyl-cyclohexa-2,4-diene-1-carboxylate = 2-succinylbenzoate + H2O [RHEA:10196]
Step 6 of 7: 1,4-dihydroxy-2-naphthoyl-CoA synthase (EC 4.1.3.36). Genes: menB (AUCHE_03_01010, K6VJG1)
  2-succinylbenzoyl-CoA + H(+) = 1,4-dihydroxy-2-naphthoyl-CoA + H2O [RHEA:26562]
